Tryptophan metabolism in Aliivibrio fischeri MJ11
Subsystem of AGORA2 Aliivibrio fischeri MJ11, a genome-scale metabolic model of Aliivibrio fischeri MJ11, version 2.01. It holds 9 reactions and 8 genes.

- 2 Acetyl-CoA <-> Acetoacetyl-CoA + Coenzyme A in the cytosol. Acetyl Coenzyme A C-Acetyltransferase (EC 2.3.1.9), encoded by (Aliivibrio_fischeri_MJ11__.RAST.CDS.1882 or Aliivibrio_fischeri_MJ11__.RAST.CDS.23) or (Aliivibrio_fischeri_MJ11__.RAST.CDS.1882 or Aliivibrio_fischeri_MJ11__.RAST.CDS.23). Rhea 21039; KEGG R00238; MetaNetX MNXR95194.
- chorismate + L-glutamine -> anthranilate + L-glutamate + proton + Pyruvate in the cytosol. anthranilate synthase (EC 4.1.3.27), encoded by Aliivibrio_fischeri_MJ11__.RAST.CDS.1074 and Aliivibrio_fischeri_MJ11__.RAST.CDS.1073. MetaNetX MNXR32743.
- anthranilate + 5-Phospho-alpha-D-ribose 1-diphosphate -> Diphosphate + N-(5-Phospho-D-ribosyl)anthranilate in the cytosol. anthranilate phosphoribosyltransferase (EC 2.4.2.18), encoded by Aliivibrio_fischeri_MJ11__.RAST.CDS.1072. MetaNetX MNXR68365.
- N-(5-Phospho-D-ribosyl)anthranilate <-> 1-(2-Carboxyphenylamino)-1-deoxy-D-ribulose 5-phosphate in the cytosol. phosphoribosylanthranilate isomerase (EC 5.3.1.24), encoded by Aliivibrio_fischeri_MJ11__.RAST.CDS.1071. MetaNetX MNXR4422.
- 1-(2-Carboxyphenylamino)-1-deoxy-D-ribulose 5-phosphate + proton -> C-(3-Indolyl)-glycerol 3-phosphate + Carbon dioxide + Water in the cytosol. indole-3-glycerol-phosphate synthase (EC 4.1.1.48), encoded by Aliivibrio_fischeri_MJ11__.RAST.CDS.1071. MetaNetX MNXR3091.
- C-(3-Indolyl)-glycerol 3-phosphate + L-serine -> Glyceraldehyde 3-phosphate + Water + L-tryptophan in the cytosol. tryptophan synthase (indoleglycerol phosphate) (EC 4.2.1.20), encoded by Aliivibrio_fischeri_MJ11__.RAST.CDS.1069 and Aliivibrio_fischeri_MJ11__.RAST.CDS.1070. MetaNetX MNXR7565.
- C-(3-Indolyl)-glycerol 3-phosphate <-> Glyceraldehyde 3-phosphate + Indole in the cytosol. (1S,2R)-1-C-(indol-3-yl)glycerol 3-phosphate (EC 4.2.1.20), encoded by Aliivibrio_fischeri_MJ11__.RAST.CDS.1069 and Aliivibrio_fischeri_MJ11__.RAST.CDS.1070. MetaNetX MNXR9546.
- Indole + L-serine -> Water + L-tryptophan in the cytosol. tryptophan synthase (indole) (EC 4.2.1.122, 4.2.1.20), encoded by Aliivibrio_fischeri_MJ11__.RAST.CDS.1070 and Aliivibrio_fischeri_MJ11__.RAST.CDS.1069.
- chorismate + Ammonium -> anthranilate + Water + proton + Pyruvate in the cytosol. anthranilate synthase 2 (EC 4.1.3.27), encoded by Aliivibrio_fischeri_MJ11__.RAST.CDS.1073 and Aliivibrio_fischeri_MJ11__.RAST.CDS.1074. MetaNetX MNXR81688.

Genes: Aliivibrio_fischeri_MJ11__.RAST.CDS.1882, Aliivibrio_fischeri_MJ11__.RAST.CDS.23, Aliivibrio_fischeri_MJ11__.RAST.CDS.1072, Aliivibrio_fischeri_MJ11__.RAST.CDS.1074, Aliivibrio_fischeri_MJ11__.RAST.CDS.1073, Aliivibrio_fischeri_MJ11__.RAST.CDS.1071, Aliivibrio_fischeri_MJ11__.RAST.CDS.1069, Aliivibrio_fischeri_MJ11__.RAST.CDS.1070